# RNA processing > pre-mRNA splicing > spliceosome assembly and disassembly > Intron-Lariat Spliceosome (ILS) complex > helicase component Prp43

Organism: Micromonas commoda
Source: MapMan bin assignment (PLAZA 5.0)

Genes assigned to this bin (1):
- MCO01G005

Identifier: 16.2.7.3.3
Parent bin: RNA processing > pre-mRNA splicing > spliceosome assembly and disassembly > Intron-Lariat Spliceosome (ILS) complex
